Pinene, camphor and geraniol degradation - Tsukamurella paurometabola
KEGG pathway tpr00907
Organism: Tsukamurella paurometabola (Prokaryotes > Bacteria > Actinomycetota > Tsukamurella)
Genes are placed on KEGG's reference pathway by orthology. The organism may not use every step.
Class: Metabolism > Metabolism of terpenoids and polyketides

Reactions
* 7-Methyl-3-oxo-6-octenoyl-CoA => 5-Methylhex-4-enoyl-CoA. 7-Methyl-3-oxo-6-octenoyl-CoA + CoA <=> 5-Methylhex-4-enoyl-CoA + Acetyl-CoA (R08091, EC 2.3.1.16). Catalysed by acetyl-CoA acyltransferase: Tpau_0775, Tpau_3822, Tpau_3832.
* (2E)-5-Methylhexa-2,4-dienoyl-CoA => 3-Hydroxy-5-methylhex-4-enoyl-CoA. (2E)-5-Methylhexa-2,4-dienoyl-CoA + H2O <=> 3-Hydroxy-5-methylhex-4-enoyl-CoA (R08093, EC 4.2.1.17). Catalysed by enoyl-CoA hydratase: Tpau_2936; 3-hydroxyacyl-CoA dehydrogenase / enoyl-CoA hydratase / 3-hydroxybutyryl-CoA epimerase: Tpau_0342, Tpau_4183.
* 3-Hydroxy-5-methylhex-4-enoyl-CoA => 5-Methyl-3-oxo-4-hexenoyl-CoA. 3-Hydroxy-5-methylhex-4-enoyl-CoA + NAD+ <=> 5-Methyl-3-oxo-4-hexenoyl-CoA + NADH + H+ (R08094, EC 1.1.1.35). Catalysed by 3-hydroxyacyl-CoA dehydrogenase / enoyl-CoA hydratase / 3-hydroxybutyryl-CoA epimerase: Tpau_0342, Tpau_4183.
* 5-Methyl-3-oxo-4-hexenoyl-CoA => 3-Methylcrotonyl-CoA. 5-Methyl-3-oxo-4-hexenoyl-CoA + CoA <=> 3-Methylcrotonyl-CoA + Acetyl-CoA (R08095, EC 2.3.1.16). Catalysed by acetyl-CoA acyltransferase: Tpau_0775, Tpau_3822, Tpau_3832.
* cis-2-Methyl-5-isopropylhexa-2,5-dienoyl-CoA => 3-Hydroxy-2,6-dimethyl-5-methylene-heptanoyl-CoA. cis-2-Methyl-5-isopropylhexa-2,5-dienoyl-CoA + H2O <=> 3-Hydroxy-2,6-dimethyl-5-methylene-heptanoyl-CoA (R06411, EC 4.2.1.17). Catalysed by enoyl-CoA hydratase: Tpau_2936; 3-hydroxyacyl-CoA dehydrogenase / enoyl-CoA hydratase / 3-hydroxybutyryl-CoA epimerase: Tpau_0342, Tpau_4183.
* trans-2-Methyl-5-isopropylhexa-2,5-dienoyl-CoA => 3-Hydroxy-2,6-dimethyl-5-methylene-heptanoyl-CoA. trans-2-Methyl-5-isopropylhexa-2,5-dienoyl-CoA + H2O <=> 3-Hydroxy-2,6-dimethyl-5-methylene-heptanoyl-CoA (R06412, EC 4.2.1.17). Catalysed by enoyl-CoA hydratase: Tpau_2936; 3-hydroxyacyl-CoA dehydrogenase / enoyl-CoA hydratase / 3-hydroxybutyryl-CoA epimerase: Tpau_0342, Tpau_4183.
